# Predicted complex LRP1-LRP2-LRP4-LRP8 and others
Organism: Homo sapiens
Complex Portal accession: CPX-23687

Components:
1. LRP4 (Low-density lipoprotein receptor-related protein 4, UniProt O75096)
2. LRPAP1 (Alpha-2-macroglobulin receptor-associated protein, UniProt P30533)
3. LRP2 (Low-density lipoprotein receptor-related protein 2, UniProt P98164)
4. LRP1 (Prolow-density lipoprotein receptor-related protein 1, UniProt Q07954)
5. LRP8 (Low-density lipoprotein receptor-related protein 8, UniProt Q14114)

hu.MAP: huMAP3_06423.1
Evidence: machine learning method evidence used in automatic assertion (ECO:0008004)